Hyaluronan biosynthesis in Neophocaena asiaeorientalis asiaeorientalis

Class: Glycan biosynthesis. Proteins placed by automatic annotation (unreviewed entries).

Member: hyaluronan synthase (EC 2.4.1.212). Genes: HAS2 (A0A341B2I8)
  [hyaluronan](n) + UDP-N-acetyl-alpha-D-glucosamine = N-acetyl-beta-D-glucosaminyl-(1->4)-[hyaluronan](n) + UDP + H(+) [RHEA:20465]
  N-acetyl-beta-D-glucosaminyl-(1->4)-[hyaluronan](n) + UDP-alpha-D-glucuronate = [hyaluronan](n+1) + UDP + H(+) [RHEA:12528]
